MapMan bin: Chromatin organisation > histone chaperone activities > FACT histone chaperone complex > component SSRP
Species: Zea mays
Database: MapMan bin assignment (MapMan store resource 537)
Identifier: 12.2.2.2
Parent bin: Chromatin organisation > histone chaperone activities > FACT histone chaperone complex

Genes assigned to this bin (2):
- LOC103630072 (FACT complex subunit SSRP1-B)
- LOC542007 (SSRP1 protein)
